Secondary metabolism > phenolics > flavonoid biosynthesis > polyketide/acetate pathway > enoyl-CoA hydratase (ECH)
Elaeis guineensis, MapMan bin assignment (PLAZA 5.0)

Identifier: 9.2.2.1.1
Parent bin: Secondary metabolism > phenolics > flavonoid biosynthesis > polyketide/acetate pathway

Genes assigned to this bin (1):
- p5.00_sc00254_p0015
